# Steroid hormone biosynthesis - Odobenus rosmarus divergens (Pacific walrus)
KEGG pathway oro00140
Organism: Odobenus rosmarus divergens (Pacific walrus) (Eukaryotes > Animals > Mammals > Carnivora)
The steps and any description are KEGG's general ones. This genome's genes are matched to them by orthology.
Class: Metabolism > Lipid metabolism

Steroid hormones derived from cholesterol are a class of biologically active compounds in vertebrates. The cholesterol side-chain cleavage enzyme CYP11A1 catalyzes conversion of cholesterol, a C27 compound, to the first C21 steroid, pregnenolone, which is converted by a bifunctional enzyme complex to the gestagen hormone, progesterone. Pregnenolone and progesterone are the starting materials for the three groups of steroids: C21 steroids of glucocorticoids and mineralocorticoids, C19 steroids of androgens, and C18 steroids of estrogens. (i) Progesterone is converted by hydroxylations at carbons 21 and 11 to corticosterone, which is further modified by hydroxylation and oxydoreduction at carbon 18 to yield aldosterone, a mineralcorticoid. Cortisol, the main glucocorticoid, is formed from 17alpha-hydroxyprogesterone with 11-deoxycortisol as an intermediate. (ii) Male hormone testosterone is formed from pregnenolone by two pathways, delta5 pathway via dehydroepiandrosterone and delta4 pathway via androstenedione. The enzyme CYP17A1 is responsible for the 17,20 lyase and 17alpha-hydroxylase activities in respective pathways. (iii) Female hormones estrone and estradiol are formed from testosterone and 4-androstene-3,17-dione by oxidative removal of the C19 methyl group and subsequent aromatization of ring A. In addition to these three groups, recent studies show that there is another group, termed neurosteroids, synthesized in the brain rather than the peripheral endocrine gland.

C19-Steroid hormone biosynthesis (androgen backdoor pathway), pregnenolone => androsterone => dihydrotestosterone (module M00977, complete in this genome):
Step 1: Pregnenolone => 17alpha-Hydroxypregnenolone. Pregnenolone + [Reduced NADPH---hemoprotein reductase] + Oxygen <=> 17alpha-Hydroxypregnenolone + [Oxidized NADPH---hemoprotein reductase] + H2O (R03783, EC 1.14.14.19). Catalysed by steroid 17alpha-monooxygenase / 17alpha-hydroxyprogesterone deacetylase: 101384623.
Step 2: 17alpha-Hydroxypregnenolone <=> 17alpha-Hydroxyprogesterone. 17alpha-Hydroxypregnenolone + NAD+ <=> 17alpha-Hydroxyprogesterone + NADH + H+ (R03327, EC 1.1.1.145, 5.3.3.1). Catalysed by 3beta-hydroxy-Delta5-steroid dehydrogenase / steroid Delta-isomerase: 101378904.
Step 3: 17alpha-Hydroxyprogesterone => 5alpha-Pregnan-17alpha-ol-3,20-dione. 5alpha-Pregnan-17alpha-ol-3,20-dione + NADP+ <=> 17alpha-Hydroxyprogesterone + NADPH + H+ (R13215, EC 1.3.1.22). Catalysed by 3-oxo-5-alpha-steroid 4-dehydrogenase 1: SRD5A1 (101363313).
Step 4: 5alpha-Pregnan-17alpha-ol-3,20-dione => 5alpha-Pregnane-3alpha,17alpha-diol-20-one. 5alpha-Pregnan-17alpha-ol-3,20-dione + NADH + H+ <=> 5alpha-Pregnane-3alpha,17alpha-diol-20-one + NAD+ (R13216, EC 1.1.1.239). Catalysed by 17beta-estradiol 17-dehydrogenase / all-trans-retinol dehydrogenase (NAD+) / 3alpha(17beta)-hydroxysteroid dehydrogenase (NAD+): HSD17B6 (101368715).
Step 5: 5alpha-Pregnane-3alpha,17alpha-diol-20-one => Androsterone. 5alpha-Pregnane-3alpha,17alpha-diol-20-one + [Reduced NADPH---hemoprotein reductase] + Oxygen <=> Androsterone + Acetate + [Oxidized NADPH---hemoprotein reductase] + H2O (R13218, EC 1.14.14.32). Catalysed by steroid 17alpha-monooxygenase / 17alpha-hydroxyprogesterone deacetylase: 101384623.
Step 6: Androsterone => Androstan-3alpha,17beta-diol. Androstan-3alpha,17beta-diol + NAD+ <=> Androsterone + NADH + H+ (R13039, EC 1.1.1.51, 1.1.1.-). Catalysed by aldo-keto reductase family 1 member C3: 101377633, 101379669; hydroxysteroid 17beta dehydrogenase 11: HSD17B11 (101364427). Alternatively: Androsterone + NADPH + H+ <=> Androstan-3alpha,17beta-diol + NADP+ (R13219, EC 1.1.1.51, 1.1.1.64). Catalysed by aldo-keto reductase family 1 member C3: 101377633, 101379669; testosterone 17beta-dehydrogenase (NADP+): HSD17B3 (101379154).
Step 7: Androstan-3alpha,17beta-diol <=> Dihydrotestosterone. Androstan-3alpha,17beta-diol + NAD+ <=> Dihydrotestosterone + NADH + H+ (R04330, EC 1.1.1.239). Catalysed by 17beta-estradiol 17-dehydrogenase / all-trans-retinol dehydrogenase (NAD+) / 3alpha(17beta)-hydroxysteroid dehydrogenase (NAD+): HSD17B6.

Steroid hormone biosynthesis, cholesterol => pregnenolone => progesterone (module M00107, complete in this genome):
Step 1: Cholesterol => 20alpha-Hydroxycholesterol. Cholesterol + Oxygen + 2 H+ + 2 Reduced adrenal ferredoxin <=> 20alpha-Hydroxycholesterol + H2O + 2 Oxidized adrenal ferredoxin (R01454, EC 1.14.15.6). Catalysed by cholesterol monooxygenase (side-chain-cleaving): 101384815.
Step 2: 20alpha-Hydroxycholesterol => 20alpha,22beta-Dihydroxycholesterol. 20alpha-Hydroxycholesterol + Oxygen + 2 Reduced adrenal ferredoxin + 2 H+ <=> 20alpha,22beta-Dihydroxycholesterol + H2O + 2 Oxidized adrenal ferredoxin (R04854, EC 1.14.15.6). Catalysed by cholesterol monooxygenase (side-chain-cleaving): 101384815.
Step 3: From the substrate of step 1: Cholesterol => 22(R)-Hydroxycholesterol. Cholesterol + Oxygen + 2 Reduced adrenal ferredoxin + 2 H+ <=> 22(R)-Hydroxycholesterol + H2O + 2 Oxidized adrenal ferredoxin (R02723, EC 1.14.15.6). Catalysed by cholesterol monooxygenase (side-chain-cleaving): 101384815.
Step 4: 22(R)-Hydroxycholesterol => 20alpha,22beta-Dihydroxycholesterol. 22(R)-Hydroxycholesterol + Oxygen + 2 Reduced adrenal ferredoxin + 2 H+ <=> 20alpha,22beta-Dihydroxycholesterol + H2O + 2 Oxidized adrenal ferredoxin (R04855, EC 1.14.15.6). Catalysed by cholesterol monooxygenase (side-chain-cleaving): 101384815.
Step 5: 20alpha,22beta-Dihydroxycholesterol => Pregnenolone. 20alpha,22beta-Dihydroxycholesterol + Oxygen + 2 Reduced adrenal ferredoxin + 2 H+ <=> 4-Methylpentanal + Pregnenolone + 2 H2O + 2 Oxidized adrenal ferredoxin (R03933, EC 1.14.15.6). Catalysed by cholesterol monooxygenase (side-chain-cleaving): 101384815.
Step 6: Pregnenolone <=> Progesterone. Pregnenolone + NAD+ <=> Progesterone + NADH + H+ (R02216, EC 1.1.1.145, 5.3.3.1). Catalysed by 3beta-hydroxy-Delta5-steroid dehydrogenase / steroid Delta-isomerase: 101378904.

C19/C18-Steroid hormone biosynthesis, pregnenolone => androstenedione => estrone (module M00110, complete in this genome):
Step 1: Pregnenolone => 17alpha-Hydroxypregnenolone. Reaction R03783 (101384623), as in step 1 of module M00977.
Step 2: 17alpha-Hydroxypregnenolone => Dehydroepiandrosterone. 17alpha-Hydroxypregnenolone + [Reduced NADPH---hemoprotein reductase] + Oxygen <=> Dehydroepiandrosterone + Acetate + [Oxidized NADPH---hemoprotein reductase] + H2O (R08517, EC 1.14.14.32). Catalysed by steroid 17alpha-monooxygenase / 17alpha-hydroxyprogesterone deacetylase: 101384623.
Step 3: Dehydroepiandrosterone => Androstenedione. Dehydroepiandrosterone + NAD+ <=> Androstenedione + NADH + H+ (R01837, EC 1.1.1.145, 5.3.3.1). Catalysed by 3beta-hydroxy-Delta5-steroid dehydrogenase / steroid Delta-isomerase: 101378904.
Step 4: Androstenedione => 19-Hydroxyandrost-4-ene-3,17-dione. Androstenedione + [Reduced NADPH---hemoprotein reductase] + Oxygen <=> 19-Hydroxyandrost-4-ene-3,17-dione + [Oxidized NADPH---hemoprotein reductase] + H2O (R01840, EC 1.14.14.14). Catalysed by aromatase: 101383271.
Step 5: 19-Hydroxyandrost-4-ene-3,17-dione => 19-Oxoandrost-4-ene-3,17-dione. 19-Hydroxyandrost-4-ene-3,17-dione + [Reduced NADPH---hemoprotein reductase] + Oxygen <=> 19-Oxoandrost-4-ene-3,17-dione + [Oxidized NADPH---hemoprotein reductase] + 2 H2O (R04759, EC 1.14.14.14). Catalysed by aromatase: 101383271.
Step 6: 19-Oxoandrost-4-ene-3,17-dione => Estrone. 19-Oxoandrost-4-ene-3,17-dione + Oxygen + [Reduced NADPH---hemoprotein reductase] <=> Estrone + Formate + [Oxidized NADPH---hemoprotein reductase] + H2O (R02351, EC 1.14.14.14). Catalysed by aromatase: 101383271.

C19-Steroid hormone biosynthesis, pregnenolone => testosterone => dihydrotestosterone (module M00976, complete in this genome):
Step 1: Pregnenolone => 17alpha-Hydroxypregnenolone. Reaction R03783 (101384623), as in step 1 of module M00977.
Step 2: 17alpha-Hydroxypregnenolone => Dehydroepiandrosterone. Reaction R08517 (101384623), as in step 2 of module M00110.
Step 3: Dehydroepiandrosterone => Androstenedione. Reaction R01837 (101378904), as in step 3 of module M00110.
Step 4: Androstenedione <=> Testosterone. Testosterone + NAD+ <=> Androstenedione + NADH + H+ (R01836, EC 1.1.1.239, 1.1.1.51). Catalysed by aldo-keto reductase family 1 member C3: 101377633, 101379669; 17beta-estradiol 17-dehydrogenase / 3alpha(17beta)-hydroxysteroid dehydrogenase (NAD+): HSD17B2 (101379076); 17beta-estradiol 17-dehydrogenase / all-trans-retinol dehydrogenase (NAD+) / 3alpha(17beta)-hydroxysteroid dehydrogenase (NAD+): HSD17B6; 17beta-estradiol 17-dehydrogenase / 3alpha(17beta)-hydroxysteroid dehydrogenase (NAD+) / 3-oxoacyl-[acyl-carrier protein] reductase alpha subunit: HSD17B8 (101374521). Alternatively: Testosterone + NADP+ <=> Androstenedione + NADPH + H+ (R01838, EC 1.1.1.51, 1.1.1.64). Catalysed by aldo-keto reductase family 1 member C3: 101377633, 101379669; testosterone 17beta-dehydrogenase (NADP+): HSD17B3.
Step 5: Testosterone => Dihydrotestosterone. Dihydrotestosterone + NADP+ <=> Testosterone + NADPH + H+ (R02497, EC 1.3.1.22). Catalysed by 3-oxo-5-alpha-steroid 4-dehydrogenase 1: SRD5A1; 3-oxo-5-alpha-steroid 4-dehydrogenase 2: SRD5A2 (101376466); 3-oxo-5-alpha-steroid 4-dehydrogenase 3 / polyprenol reductase: SRD5A3 (101370876).

C21-Steroid hormone biosynthesis, progesterone => cortisol/cortisone (module M00109, complete in this genome):
Step 1: Progesterone => 17alpha-Hydroxyprogesterone. Progesterone + [Reduced NADPH---hemoprotein reductase] + Oxygen <=> 17alpha-Hydroxyprogesterone + [Oxidized NADPH---hemoprotein reductase] + H2O (R02211, EC 1.14.14.19). Catalysed by steroid 17alpha-monooxygenase / 17alpha-hydroxyprogesterone deacetylase: 101384623.
Step 2: 17alpha-Hydroxyprogesterone => 11-Deoxycortisol. 17alpha-Hydroxyprogesterone + [Reduced NADPH---hemoprotein reductase] + Oxygen <=> 11-Deoxycortisol + [Oxidized NADPH---hemoprotein reductase] + H2O (R03326, EC 1.14.14.16). Catalysed by steroid 21-monooxygenase: 101381142.
Step 3: 11-Deoxycortisol => Cortisol. 11-Deoxycortisol + 2 Reduced ferredoxin + Oxygen + 2 H+ <=> Cortisol + 2 Oxidized ferredoxin + H2O (R02843, EC 1.14.15.4). Catalysed by steroid 11beta-monooxygenase: 101364874.
Step 4: Cortisol => Cortisone. Cortisol + NAD+ <=> Cortisone + NADH + H+ (R02834, EC 1.1.1.-). Catalysed by corticosteroid 11-beta-dehydrogenase isozyme 2: HSD11B2 (101363668). Alternatively: Cortisol + NADP+ <=> Cortisone + NADPH + H+ (R02836, EC 1.1.1.146). Catalysed by corticosteroid 11-beta-dehydrogenase isozyme 1: HSD11B1 (101369340), HSD11B1L (101367811).

C21-Steroid hormone biosynthesis, progesterone => corticosterone/aldosterone (module M00108, partly present):
Step 1: Progesterone => 11-Deoxycorticosterone. Progesterone + [Reduced NADPH---hemoprotein reductase] + Oxygen <=> 11-Deoxycorticosterone + [Oxidized NADPH---hemoprotein reductase] + H2O (R02213, EC 1.14.14.16). Catalysed by steroid 21-monooxygenase: 101381142.
Step 2: 11-Deoxycorticosterone => Corticosterone. 11-Deoxycorticosterone + 2 Reduced ferredoxin + Oxygen + 2 H+ <=> Corticosterone + 2 Oxidized ferredoxin + H2O (R03851, EC 1.14.15.4). Catalysed by steroid 11beta-monooxygenase: 101364874.
Step 3: Corticosterone => 18-Hydroxycorticosterone. Reaction R03262. No gene is listed for this step.
Step 4: 18-Hydroxycorticosterone => Aldosterone. Reaction R03263. No gene is listed for this step.

Further reactions:
  Pregnenolone => 21-Hydroxypregnenolone. Pregnenolone + [Reduced NADPH---hemoprotein reductase] + Oxygen <=> 21-Hydroxypregnenolone + [Oxidized NADPH---hemoprotein reductase] + H2O (R03784, EC 1.14.14.16). Catalysed by steroid 21-monooxygenase: 101381142.
  21-Hydroxypregnenolone => 11-Deoxycorticosterone. 21-Hydroxypregnenolone + NAD+ <=> 11-Deoxycorticosterone + NADH + H+ (R04163, EC 1.1.1.145, 5.3.3.1). Catalysed by 3beta-hydroxy-Delta5-steroid dehydrogenase / steroid Delta-isomerase: 101378904.
  11-Deoxycorticosterone => 5alpha-Dihydrodeoxycorticosterone. 11-Deoxycorticosterone + NADPH + H+ <=> 5alpha-Dihydrodeoxycorticosterone + NADP+ (R08954, EC 1.3.1.22). Catalysed by 3-oxo-5-alpha-steroid 4-dehydrogenase 1: SRD5A1; 3-oxo-5-alpha-steroid 4-dehydrogenase 2: SRD5A2; 3-oxo-5-alpha-steroid 4-dehydrogenase 3 / polyprenol reductase: SRD5A3.
  5alpha-Dihydrodeoxycorticosterone => Allotetrahydrodeoxycorticosterone. 5alpha-Dihydrodeoxycorticosterone + NADPH + H+ <=> Allotetrahydrodeoxycorticosterone + NADP+ (R08955, EC 1.1.1.213). Catalysed by aldo-keto reductase family 1 member C3: 101377633, 101379669.
  Pregnenolone => 3beta-Hydroxypregn-5-en-20-one sulfate. Pregnenolone + Sulfate <=> 3beta-Hydroxypregn-5-en-20-one sulfate + H2O (R08942, EC 3.1.6.2). Catalysed by steryl-sulfatase: STS (101384205).
  Pregnenolone => 7alpha-Hydroxypregnenolone. Pregnenolone + NADPH + H+ + Oxygen <=> 7alpha-Hydroxypregnenolone + NADP+ + H2O (R08943, EC 1.14.14.29). Catalysed by 25/26-hydroxycholesterol 7alpha-hydroxylase: 101371391.
  Pregnenolone => 3beta-Hydroxypregn-5-en-20-one sulfate. Pregnenolone + 3'-Phosphoadenylyl sulfate <=> 3beta-Hydroxypregn-5-en-20-one sulfate + Adenosine 3',5'-bisphosphate (R08978, EC 2.8.2.2). Catalysed by alcohol sulfotransferase: SULT2B1 (101377746).
  17alpha-Hydroxypregnenolone => 17alpha,21-Dihydroxypregnenolone. 17alpha-Hydroxypregnenolone + [Reduced NADPH---hemoprotein reductase] + Oxygen <=> 17alpha,21-Dihydroxypregnenolone + [Oxidized NADPH---hemoprotein reductase] + H2O (R04675, EC 1.14.14.16). Catalysed by steroid 21-monooxygenase: 101381142.
  17alpha,21-Dihydroxypregnenolone => 11-Deoxycortisol. 11-Deoxycortisol + H+ + NADH <=> 17alpha,21-Dihydroxypregnenolone + NAD+ (R04849, EC 1.1.1.145, 5.3.3.1). Catalysed by 3beta-hydroxy-Delta5-steroid dehydrogenase / steroid Delta-isomerase: 101378904.
  17alpha,21-Dihydroxypregnenolone => 11beta,17alpha,21-Trihydroxypregnenolone. 17alpha,21-Dihydroxypregnenolone + 2 Reduced ferredoxin + Oxygen + 2 H+ <=> 11beta,17alpha,21-Trihydroxypregnenolone + 2 Oxidized ferredoxin + H2O (R04850, EC 1.14.15.4). Catalysed by steroid 11beta-monooxygenase: 101364874.
  11beta,17alpha,21-Trihydroxypregnenolone => Cortisol. Cortisol + H+ + NADH <=> 11beta,17alpha,21-Trihydroxypregnenolone + NAD+ (R02840, EC 1.1.1.145, 5.3.3.1). Catalysed by 3beta-hydroxy-Delta5-steroid dehydrogenase / steroid Delta-isomerase: 101378904.
  Cortisol => Dihydrocortisol. Dihydrocortisol + NADP+ <=> Cortisol + NADPH + H+ (R02841, EC 1.3.1.3). Catalysed by 3-oxo-5-beta-steroid 4-dehydrogenase: AKR1D1 (101385978).
  11beta-Hydroxyandrost-4-ene-3,17-dione => Adrenosterone. 11beta-Hydroxyandrost-4-ene-3,17-dione + NADP+ <=> Adrenosterone + NADPH + H+ (R04758, EC 1.1.1.146). Catalysed by corticosteroid 11-beta-dehydrogenase isozyme 1: HSD11B1, HSD11B1L.
  11beta-Hydroxyandrost-4-ene-3,17-dione => 11beta,17beta-Dihydroxy-4-androsten-3-one. 11beta,17beta-Dihydroxy-4-androsten-3-one + NAD+ <=> 11beta-Hydroxyandrost-4-ene-3,17-dione + NADH + H+ (R08945, EC 1.1.1.62). Catalysed by 17beta-estradiol 17-dehydrogenase: HSD17B1 (101375503); 17beta-estradiol 17-dehydrogenase / very-long-chain 3-oxoacyl-CoA reductase: HSD17B12 (101367938); 17beta-estradiol 17-dehydrogenase / 3alpha(17beta)-hydroxysteroid dehydrogenase (NAD+): HSD17B2; 17beta-estradiol 17-dehydrogenase / all-trans-retinol dehydrogenase (NAD+) / 3alpha(17beta)-hydroxysteroid dehydrogenase (NAD+): HSD17B6; 17beta-estradiol 17-dehydrogenase / 3alpha(17beta)-hydroxysteroid dehydrogenase (NAD+) / 3-oxoacyl-[acyl-carrier protein] reductase alpha subunit: HSD17B8; 17beta-estradiol 17-dehydrogenase / 3beta-hydroxysteroid 3-dehydrogenase: HSD17B7 (101368538).
  11beta-Hydroxyandrost-4-ene-3,17-dione => 11beta,17beta-Dihydroxy-4-androsten-3-one. 11beta,17beta-Dihydroxy-4-androsten-3-one + NADP+ <=> 11beta-Hydroxyandrost-4-ene-3,17-dione + NADPH + H+ (R08980, EC 1.1.1.62). Catalysed by 17beta-estradiol 17-dehydrogenase: HSD17B1; 17beta-estradiol 17-dehydrogenase / very-long-chain 3-oxoacyl-CoA reductase: HSD17B12; 17beta-estradiol 17-dehydrogenase / 3alpha(17beta)-hydroxysteroid dehydrogenase (NAD+): HSD17B2; 17beta-estradiol 17-dehydrogenase / all-trans-retinol dehydrogenase (NAD+) / 3alpha(17beta)-hydroxysteroid dehydrogenase (NAD+): HSD17B6; 17beta-estradiol 17-dehydrogenase / 3alpha(17beta)-hydroxysteroid dehydrogenase (NAD+) / 3-oxoacyl-[acyl-carrier protein] reductase alpha subunit: HSD17B8; 17beta-estradiol 17-dehydrogenase / 3beta-hydroxysteroid 3-dehydrogenase: HSD17B7.
  17alpha-Hydroxyprogesterone => 21-Deoxycortisol. 17alpha-Hydroxyprogesterone + 2 Reduced ferredoxin + Oxygen + 2 H+ <=> 21-Deoxycortisol + 2 Oxidized ferredoxin + H2O (R03329, EC 1.14.15.4). Catalysed by steroid 11beta-monooxygenase: 101364874.
  21-Deoxycortisol => Cortisol. 21-Deoxycortisol + [Reduced NADPH---hemoprotein reductase] + Oxygen <=> Cortisol + [Oxidized NADPH---hemoprotein reductase] + H2O (R02838, EC 1.14.14.16). Catalysed by steroid 21-monooxygenase: 101381142.
  21-Deoxycortisol => 11beta-Hydroxyandrost-4-ene-3,17-dione. 21-Deoxycortisol + [Reduced NADPH---hemoprotein reductase] + Oxygen <=> 11beta-Hydroxyandrost-4-ene-3,17-dione + Acetate + [Oxidized NADPH---hemoprotein reductase] + H2O (R13460, EC 1.14.14.32). Catalysed by steroid 17alpha-monooxygenase / 17alpha-hydroxyprogesterone deacetylase: 101384623.
  17alpha-Hydroxyprogesterone => Androstenedione. 17alpha-Hydroxyprogesterone + [Reduced NADPH---hemoprotein reductase] + Oxygen <=> Androstenedione + Acetate + [Oxidized NADPH---hemoprotein reductase] + H2O (R08518, EC 1.14.14.32). Catalysed by steroid 17alpha-monooxygenase / 17alpha-hydroxyprogesterone deacetylase: 101384623.
  Androstenedione => 5beta-Androstane-3,17-dione. 5beta-Androstane-3,17-dione + NADP+ <=> H+ + NADPH + Androstenedione (R01835, EC 1.3.1.3). Catalysed by 3-oxo-5-beta-steroid 4-dehydrogenase: AKR1D1.
  Etiocholanolone => Etiocholan-3alpha-ol-17-one 3-glucuronide. Etiocholanolone + UDP-glucuronate <=> Etiocholan-3alpha-ol-17-one 3-glucuronide + UDP (R04352, EC 2.4.1.17). Catalysed by glucuronosyltransferase: 101380276, 101379176, 101380145.
  Androstenedione => 11beta-Hydroxyandrost-4-ene-3,17-dione. 2 Reduced adrenal ferredoxin + Androstenedione + Oxygen + 2 H+ <=> 11beta-Hydroxyandrost-4-ene-3,17-dione + 2 Oxidized adrenal ferredoxin + H2O (R02725, EC 1.14.15.4). Catalysed by steroid 11beta-monooxygenase: 101364874.
  Androstenedione => 5alpha-Androstane-3,17-dione. 5alpha-Androstane-3,17-dione + NADP+ <=> Androstenedione + NADPH + H+ (R10242, EC 1.3.1.22). Catalysed by 3-oxo-5-alpha-steroid 4-dehydrogenase 1: SRD5A1; 3-oxo-5-alpha-steroid 4-dehydrogenase 2: SRD5A2; 3-oxo-5-alpha-steroid 4-dehydrogenase 3 / polyprenol reductase: SRD5A3.
  5alpha-Androstane-3,17-dione => Androsterone. Androsterone + NAD+ <=> 5alpha-Androstane-3,17-dione + NADH + H+ (R02476, EC 1.1.1.239). Catalysed by 17beta-estradiol 17-dehydrogenase / all-trans-retinol dehydrogenase (NAD+) / 3alpha(17beta)-hydroxysteroid dehydrogenase (NAD+): HSD17B6.
  Androsterone => Androsterone glucuronide. Androsterone + UDP-glucuronate <=> Androsterone glucuronide + UDP (R02478, EC 2.4.1.17). Catalysed by glucuronosyltransferase: 101380276, 101379176, 101380145.
  5alpha-Androstane-3,17-dione => Dihydrotestosterone. 5alpha-Androstane-3,17-dione + NADPH + H+ <=> Dihydrotestosterone + NADP+ (R13220, EC 1.1.1.51, 1.1.1.64). Catalysed by aldo-keto reductase family 1 member C3: 101377633, 101379669; testosterone 17beta-dehydrogenase (NADP+): HSD17B3.
  5alpha-Androstane-3,17-dione => Dihydrotestosterone. 5alpha-Androstane-3,17-dione + NADH + H+ <=> Dihydrotestosterone + NAD+ (R13221, EC 1.1.1.51). Catalysed by aldo-keto reductase family 1 member C3: 101377633, 101379669.
  Cholesterol => Cholesterol sulfate. Cholesterol + Sulfate <=> Cholesterol sulfate + H2O (R08941, EC 3.1.6.2). Catalysed by steryl-sulfatase: STS.
  Cholesterol => Cholesterol sulfate. Cholesterol + 3'-Phosphoadenylyl sulfate <=> Cholesterol sulfate + Adenosine 3',5'-bisphosphate (R08977, EC 2.8.2.2). Catalysed by alcohol sulfotransferase: SULT2B1.
  20alpha-Hydroxycholesterol => 17alpha,20alpha-Dihydroxycholesterol. 20alpha-Hydroxycholesterol + [Reduced NADPH---hemoprotein reductase] + Oxygen <=> 17alpha,20alpha-Dihydroxycholesterol + [Oxidized NADPH---hemoprotein reductase] + H2O (R04853, EC 1.14.14.19). Catalysed by steroid 17alpha-monooxygenase / 17alpha-hydroxyprogesterone deacetylase: 101384623.
  17alpha,20alpha-Dihydroxycholesterol => 4-Methylpentanal + 17alpha-Hydroxypregnenolone. 17alpha,20alpha-Dihydroxycholesterol + 2 Oxygen + 4 H+ + 4 Reduced adrenal ferredoxin <=> 17alpha-Hydroxypregnenolone + 4-Methylpentanal + 3 H2O + 4 Oxidized adrenal ferredoxin (R04676, EC 1.14.15.6). Catalysed by cholesterol monooxygenase (side-chain-cleaving): 101384815.
  Progesterone => 5alpha-Pregnane-3,20-dione. 5alpha-Pregnane-3,20-dione + NADP+ <=> Progesterone + NADPH + H+ (R02208, EC 1.3.1.22). Catalysed by 3-oxo-5-alpha-steroid 4-dehydrogenase 1: SRD5A1; 3-oxo-5-alpha-steroid 4-dehydrogenase 2: SRD5A2; 3-oxo-5-alpha-steroid 4-dehydrogenase 3 / polyprenol reductase: SRD5A3.
  5alpha-Pregnane-3,20-dione => Allopregnanolone. 5alpha-Pregnane-3,20-dione + NADPH + H+ <=> Allopregnanolone + NADP+ (R08957, EC 1.1.1.213). Catalysed by aldo-keto reductase family 1 member C3: 101377633, 101379669.
  Allopregnanolone => 5alpha-Pregnane-3alpha,17alpha-diol-20-one. Allopregnanolone + [Reduced NADPH---hemoprotein reductase] + Oxygen <=> 5alpha-Pregnane-3alpha,17alpha-diol-20-one + [Oxidized NADPH---hemoprotein reductase] + H2O (R13213, EC 1.14.14.19). Catalysed by steroid 17alpha-monooxygenase / 17alpha-hydroxyprogesterone deacetylase: 101384623.
  5alpha-Pregnan-20alpha-ol-3-one => 5alpha-Pregnane-3alpha,20alpha-diol. 5alpha-Pregnan-20alpha-ol-3-one + NADPH + H+ <=> 5alpha-Pregnane-3alpha,20alpha-diol + NADP+ (R08960, EC 1.1.1.213). Catalysed by aldo-keto reductase family 1 member C3: 101377633, 101379669.
  5alpha-Pregnane-3,20-dione => 5alpha-Pregnan-17alpha-ol-3,20-dione. 5alpha-Pregnane-3,20-dione + [Reduced NADPH---hemoprotein reductase] + Oxygen <=> 5alpha-Pregnan-17alpha-ol-3,20-dione + [Oxidized NADPH---hemoprotein reductase] + H2O (R13212, EC 1.14.14.19). Catalysed by steroid 17alpha-monooxygenase / 17alpha-hydroxyprogesterone deacetylase: 101384623.
  Progesterone <=> 5beta-Pregnane-3,20-dione. 5beta-Pregnane-3,20-dione + Acceptor <=> Progesterone + Reduced acceptor (R02215, EC 1.3.99.6). Catalysed by 3-oxo-5-beta-steroid 4-dehydrogenase: AKR1D1.
  Progesterone => 11beta-Hydroxyprogesterone. Progesterone + 2 Reduced ferredoxin + Oxygen + 2 H+ <=> 11beta-Hydroxyprogesterone + 2 Oxidized ferredoxin + H2O (R02218, EC 1.14.15.4). Catalysed by steroid 11beta-monooxygenase: 101364874.
  11beta-Hydroxyprogesterone => Corticosterone. 11beta-Hydroxyprogesterone + [Reduced NADPH---hemoprotein reductase] + Oxygen <=> Corticosterone + [Oxidized NADPH---hemoprotein reductase] + H2O (R03849, EC 1.14.14.16). Catalysed by steroid 21-monooxygenase: 101381142.
  Corticosterone => 11-Dehydrocorticosterone. Corticosterone + NAD+ <=> 11-Dehydrocorticosterone + NADH + H+ (R03847, EC 1.1.1.-). Catalysed by corticosteroid 11-beta-dehydrogenase isozyme 2: HSD11B2.
  Corticosterone => 11-Dehydrocorticosterone. Corticosterone + NADP+ <=> 11-Dehydrocorticosterone + NADPH + H+ (R03848, EC 1.1.1.146). Catalysed by corticosteroid 11-beta-dehydrogenase isozyme 1: HSD11B1, HSD11B1L.
  11beta-Hydroxyprogesterone => 21-Deoxycortisol. 21-Deoxycortisol + [Oxidized NADPH---hemoprotein reductase] + H2O <=> 11beta-Hydroxyprogesterone + [Reduced NADPH---hemoprotein reductase] + Oxygen (R04852, EC 1.14.14.19). Catalysed by steroid 17alpha-monooxygenase / 17alpha-hydroxyprogesterone deacetylase: 101384623.
  Progesterone => 5beta-Pregnane-3,20-dione. Progesterone + NADPH + H+ <=> 5beta-Pregnane-3,20-dione + NADP+ (R02219, EC 1.3.1.3). Catalysed by 3-oxo-5-beta-steroid 4-dehydrogenase: AKR1D1.
  Dehydroepiandrosterone => Dehydroepiandrosterone sulfate. 3'-Phosphoadenylyl sulfate + Dehydroepiandrosterone <=> Adenosine 3',5'-bisphosphate + Dehydroepiandrosterone sulfate (R03405, EC 2.8.2.2). Catalysed by alcohol sulfotransferase: SULT2B1.
  Dehydroepiandrosterone sulfate => Dehydroepiandrosterone. Dehydroepiandrosterone sulfate + H2O <=> Dehydroepiandrosterone + Sulfate (R03404, EC 3.1.6.2). Catalysed by steryl-sulfatase: STS.
  Dehydroepiandrosterone => Androstenediol. Androstenediol + NAD+ <=> Dehydroepiandrosterone + NADH + H+ (R03406, EC 1.1.1.51). Catalysed by aldo-keto reductase family 1 member C3: 101377633, 101379669.
  Androstenediol => Testosterone. Testosterone + H+ + NADH <=> Androstenediol + NAD+ (R02499, EC 1.1.1.145, 5.3.3.1). Catalysed by 3beta-hydroxy-Delta5-steroid dehydrogenase / steroid Delta-isomerase: 101378904.
  Testosterone => 5beta-Dihydrotestosterone. 5beta-Dihydrotestosterone + NADP+ <=> Testosterone + NADPH + H+ (R02498, EC 1.3.1.3). Catalysed by 3-oxo-5-beta-steroid 4-dehydrogenase: AKR1D1.
  Testosterone => 19-Hydroxytestosterone. Testosterone + [Reduced NADPH---hemoprotein reductase] + Oxygen <=> 19-Hydroxytestosterone + [Oxidized NADPH---hemoprotein reductase] + H2O (R02501, EC 1.14.14.14). Catalysed by aromatase: 101383271.
  19-Hydroxytestosterone => 19-Oxotestosterone. 19-Hydroxytestosterone + [Reduced NADPH---hemoprotein reductase] + Oxygen <=> 19-Oxotestosterone + [Oxidized NADPH---hemoprotein reductase] + 2 H2O (R04761, EC 1.14.14.14). Catalysed by aromatase: 101383271.
  19-Oxotestosterone => Estradiol-17beta. 19-Oxotestosterone + Oxygen + [Reduced NADPH---hemoprotein reductase] <=> Estradiol-17beta + Formate + [Oxidized NADPH---hemoprotein reductase] + H2O (R03087, EC 1.14.14.14). Catalysed by aromatase: 101383271.
  Estradiol-17beta <=> Estrone. Estradiol-17beta + NAD+ <=> Estrone + NADH + H+ (R02352, EC 1.1.1.51, 1.1.1.62). Catalysed by 17beta-estradiol 17-dehydrogenase: HSD17B1; aldo-keto reductase family 1 member C3: 101377633, 101379669; 17beta-estradiol 17-dehydrogenase / very-long-chain 3-oxoacyl-CoA reductase: HSD17B12; 17beta-estradiol 17-dehydrogenase / 3alpha(17beta)-hydroxysteroid dehydrogenase (NAD+): HSD17B2; 17beta-estradiol 17-dehydrogenase / all-trans-retinol dehydrogenase (NAD+) / 3alpha(17beta)-hydroxysteroid dehydrogenase (NAD+): HSD17B6; 17beta-estradiol 17-dehydrogenase / 3alpha(17beta)-hydroxysteroid dehydrogenase (NAD+) / 3-oxoacyl-[acyl-carrier protein] reductase alpha subunit: HSD17B8; 17beta-estradiol 17-dehydrogenase / 3beta-hydroxysteroid 3-dehydrogenase: HSD17B7.
  Estrone => 2-Hydroxyestrone. Estrone + H+ + Oxygen + NADH <=> 2-Hydroxyestrone + NAD+ + H2O (R02354, EC 1.14.14.1). Catalysed by cytochrome P450 family 1 subfamily A1: 101382250.
  2-Hydroxyestrone => 2-Methoxyestrone. 2-Hydroxyestrone + S-Adenosyl-L-methionine <=> 2-Methoxyestrone + S-Adenosyl-L-homocysteine (R04762, EC 2.1.1.6). Catalysed by catechol O-methyltransferase: COMT (101379780), TOMT (101374537).
  2-Methoxyestrone => 2-Methoxyestrone 3-glucuronide. 2-Methoxyestrone + UDP-glucuronate <=> 2-Methoxyestrone 3-glucuronide + UDP (R04353, EC 2.4.1.17). Catalysed by glucuronosyltransferase: 101380276, 101379176, 101380145.
  Estrone => 2-Hydroxyestrone. Estrone + H+ + Oxygen + NADPH <=> 2-Hydroxyestrone + NADP+ + H2O (R02355, EC 1.14.14.1). Catalysed by cytochrome P450 family 1 subfamily A1: 101382250.
  Estrone => 16alpha-Hydroxyestrone. Estrone + H+ + Oxygen + NADPH <=> 16alpha-Hydroxyestrone + NADP+ + H2O (R02356, EC 1.14.14.1). Catalysed by cytochrome P450 family 3 subfamily A: 101368110.
  Estrone => Estrone glucuronide. Estrone + UDP-glucuronate <=> Estrone glucuronide + UDP (R02358, EC 2.4.1.17). Catalysed by glucuronosyltransferase: 101380276, 101379176, 101380145.
  Estradiol-17beta <=> Estrone. Estradiol-17beta + NADP+ <=> Estrone + NADPH + H+ (R02353, EC 1.1.1.51, 1.1.1.62). Catalysed by 17beta-estradiol 17-dehydrogenase: HSD17B1; aldo-keto reductase family 1 member C3: 101377633, 101379669; 17beta-estradiol 17-dehydrogenase / very-long-chain 3-oxoacyl-CoA reductase: HSD17B12; 17beta-estradiol 17-dehydrogenase / 3alpha(17beta)-hydroxysteroid dehydrogenase (NAD+): HSD17B2; 17beta-estradiol 17-dehydrogenase / all-trans-retinol dehydrogenase (NAD+) / 3alpha(17beta)-hydroxysteroid dehydrogenase (NAD+): HSD17B6; 17beta-estradiol 17-dehydrogenase / 3alpha(17beta)-hydroxysteroid dehydrogenase (NAD+) / 3-oxoacyl-[acyl-carrier protein] reductase alpha subunit: HSD17B8; 17beta-estradiol 17-dehydrogenase / 3beta-hydroxysteroid 3-dehydrogenase: HSD17B7.
  Estradiol-17beta => 2-Hydroxyestradiol. Estradiol-17beta + H+ + Oxygen + NADH <=> 2-Hydroxyestradiol + NAD+ + H2O (R03088, EC 1.14.14.1). Catalysed by cytochrome P450 family 1 subfamily B1: 101365942.
  2-Hydroxyestradiol => 2-Methoxy-17beta-estradiol. 2-Hydroxyestradiol + S-Adenosyl-L-methionine <=> 2-Methoxy-17beta-estradiol + S-Adenosyl-L-homocysteine (R04764, EC 2.1.1.6). Catalysed by catechol O-methyltransferase: COMT, TOMT.
  2-Methoxy-17beta-estradiol => 2-Methoxy-estradiol-17beta 3-glucuronide. 2-Methoxy-17beta-estradiol + UDP-glucuronate <=> 2-Methoxy-estradiol-17beta 3-glucuronide + UDP (R04354, EC 2.4.1.17). Catalysed by glucuronosyltransferase: 101380276, 101379176, 101380145.
  Estradiol-17beta => Estriol. Estradiol-17beta + H+ + Oxygen + NADPH <=> Estriol + NADP+ + H2O (R03089, EC 1.14.14.1). Catalysed by cytochrome P450 family 1 subfamily A1: 101382250.
  Estriol <=> 16alpha-Hydroxyestrone. Estriol + NAD+ <=> 16alpha-Hydroxyestrone + NADH + H+ (R04681, EC 1.1.1.62). Catalysed by 17beta-estradiol 17-dehydrogenase: HSD17B1; 17beta-estradiol 17-dehydrogenase / very-long-chain 3-oxoacyl-CoA reductase: HSD17B12; 17beta-estradiol 17-dehydrogenase / 3alpha(17beta)-hydroxysteroid dehydrogenase (NAD+): HSD17B2; 17beta-estradiol 17-dehydrogenase / all-trans-retinol dehydrogenase (NAD+) / 3alpha(17beta)-hydroxysteroid dehydrogenase (NAD+): HSD17B6; 17beta-estradiol 17-dehydrogenase / 3alpha(17beta)-hydroxysteroid dehydrogenase (NAD+) / 3-oxoacyl-[acyl-carrier protein] reductase alpha subunit: HSD17B8; 17beta-estradiol 17-dehydrogenase / 3beta-hydroxysteroid 3-dehydrogenase: HSD17B7.
  Estriol <=> 16alpha-Hydroxyestrone. Estriol + NADP+ <=> 16alpha-Hydroxyestrone + NADPH + H+ (R04682, EC 1.1.1.62). Catalysed by 17beta-estradiol 17-dehydrogenase: HSD17B1; 17beta-estradiol 17-dehydrogenase / very-long-chain 3-oxoacyl-CoA reductase: HSD17B12; 17beta-estradiol 17-dehydrogenase / 3alpha(17beta)-hydroxysteroid dehydrogenase (NAD+): HSD17B2; 17beta-estradiol 17-dehydrogenase / all-trans-retinol dehydrogenase (NAD+) / 3alpha(17beta)-hydroxysteroid dehydrogenase (NAD+): HSD17B6; 17beta-estradiol 17-dehydrogenase / 3alpha(17beta)-hydroxysteroid dehydrogenase (NAD+) / 3-oxoacyl-[acyl-carrier protein] reductase alpha subunit: HSD17B8; 17beta-estradiol 17-dehydrogenase / 3beta-hydroxysteroid 3-dehydrogenase: HSD17B7.
  Estriol => 16-Glucuronide-estriol. UDP-glucuronate + Estriol <=> UDP + 16-Glucuronide-estriol (R04683, EC 2.4.1.17). Catalysed by glucuronosyltransferase: 101380276, 101379176, 101380145.
  Estradiol-17beta => 2-Hydroxyestradiol. Estradiol-17beta + H+ + Oxygen + NADPH <=> 2-Hydroxyestradiol + NADP+ + H2O (R03090, EC 1.14.14.1). Catalysed by cytochrome P450 family 1 subfamily B1: 101365942.
  Estradiol-17beta => Estradiol-17beta 3-glucuronide. Estradiol-17beta + UDP-glucuronate <=> Estradiol-17beta 3-glucuronide + UDP (R03091, EC 2.4.1.17). Catalysed by glucuronosyltransferase: 101380276, 101379176, 101380145.
  Testosterone => Testosterone glucuronide. Testosterone + UDP-glucuronate <=> Testosterone glucuronide + UDP (R02502, EC 2.4.1.17). Catalysed by glucuronosyltransferase: 101380276, 101379176, 101380145.
  Dehydroepiandrosterone => Androstenediol. Androstenediol + NADP+ <=> Dehydroepiandrosterone + NADPH + H+ (R03407, EC 1.1.1.51). Catalysed by aldo-keto reductase family 1 member C3: 101377633, 101379669.
  Dehydroepiandrosterone <=> 16alpha-Hydroxydehydroepiandrosterone. Dehydroepiandrosterone + H+ + Oxygen + NADPH <=> 16alpha-Hydroxydehydroepiandrosterone + NADP+ + H2O (R03408, EC 1.14.14.1, 1.14.14.-). Catalysed by cytochrome P450 family 1 subfamily A1: 101382250; cytochrome P450 family 1 subfamily A2: 101381962; cytochrome P450 family 2 subfamily B: 101366852, 101385757; cytochrome P450 family 2 subfamily C: 101365655, 101365057, 101383285; cytochrome P450 family 2 subfamily D: 101372264; cytochrome P450 family 2 subfamily E1: 101365364; cytochrome P450 family 3 subfamily A: 101368110.
  16alpha-Hydroxydehydroepiandrosterone => 16alpha-Hydroxyandrost-4-ene-3,17-dione. 16alpha-Hydroxyandrost-4-ene-3,17-dione + H+ + NADH <=> 16alpha-Hydroxydehydroepiandrosterone + NAD+ (R04678, EC 1.1.1.145, 5.3.3.1). Catalysed by 3beta-hydroxy-Delta5-steroid dehydrogenase / steroid Delta-isomerase: 101378904.
  Dehydroepiandrosterone => 7alpha-Hydroxydehydroepiandrosterone. Dehydroepiandrosterone + Oxygen + [Reduced NADPH---hemoprotein reductase] <=> 7alpha-Hydroxydehydroepiandrosterone + [Oxidized NADPH---hemoprotein reductase] + H2O (R08961, EC 1.14.14.23). Catalysed by cholesterol 7alpha-monooxygenase: 101367833.
  Aldosterone => 11beta,21-Dihydroxy-3,20-oxo-5beta-pregnan-18-al. 11beta,21-Dihydroxy-3,20-oxo-5beta-pregnan-18-al + NADP+ <=> Aldosterone + NADPH + H+ (R03713, EC 1.3.1.3). Catalysed by 3-oxo-5-beta-steroid 4-dehydrogenase: AKR1D1.
  Cortisone => 17alpha,21-Dihydroxy-5beta-pregnane-3,11,20-trione. 17alpha,21-Dihydroxy-5beta-pregnane-3,11,20-trione + NADP+ <=> Cortisone + NADPH + H+ (R02893, EC 1.3.1.3). Catalysed by 3-oxo-5-beta-steroid 4-dehydrogenase: AKR1D1.
  Tetrahydrocorticosterone => 3alpha,21-Dihydroxy-5beta-pregnane-11,20-dione. Tetrahydrocorticosterone + NADP+ <=> 3alpha,21-Dihydroxy-5beta-pregnane-11,20-dione + NADPH + H+ (R04840, EC 1.1.1.146). Catalysed by corticosteroid 11-beta-dehydrogenase isozyme 1: HSD11B1, HSD11B1L.

Other genes on the map:
  DHRS11 (101372465): dehydrogenase/reductase SDR family member 11 [K22970; EC 1.1.1.62, 1.1.1.270]

Compounds on the reference map, across all species:
Cholesterol; Androstenedione; Progesterone; Estrone; Androsterone; Testosterone; 5alpha-Androstane-3,17-dione; Cortisol; Cortisone; Estradiol-17beta; 18-Hydroxycorticosterone; 17alpha-Hydroxyprogesterone; Dehydroepiandrosterone; Aldosterone; Pregnenolone; Corticosterone; 4-Methylpentanal; Estradiol-17alpha; Estrone 3-sulfate; 11-Deoxycorticosterone; 5alpha-Pregnane-3,20-dione; 11alpha-Hydroxyprogesterone; 5beta-Androstane-3,17-dione; Androstan-3alpha,17beta-diol; Dihydrotestosterone; 6beta-Hydroxy-17beta-estradiol; 20alpha-Hydroxy-4-pregnen-3-one; Androstenediol; Etiocholanolone; 17alpha,20alpha-Dihydroxypregn-4-en-3-one; Dehydroepiandrosterone sulfate; Testololactone; 17alpha-Hydroxypregnenolone; 16alpha-Hydroxydehydroepiandrosterone; 16alpha-Hydroxyandrost-4-ene-3,17-dione; Estriol; 11beta-Hydroxyandrost-4-ene-3,17-dione; Adrenosterone; 19-Hydroxyandrost-4-ene-3,17-dione; 7alpha-Hydroxytestosterone; 5beta-Dihydrotestosterone; 19-Hydroxytestosterone; 19-Oxotestosterone; 7alpha-Hydroxyandrost-4-ene-3,17-dione; 19-Oxoandrost-4-ene-3,17-dione; 2-Hydroxyestrone; 2-Methoxyestrone; 16alpha-Hydroxyestrone; 2-Hydroxyestradiol; 2-Methoxy-17beta-estradiol; 17alpha,21-Dihydroxy-5beta-pregnane-3,11,20-trione; Tetrahydrocortisone; Dihydrocortisol; Urocortisol; 11beta,21-Dihydroxy-3,20-oxo-5beta-pregnan-18-al; 3alpha,11beta,21-Trihydroxy-20-oxo-5beta-pregnan-18-al; 11beta,21-Dihydroxy-5beta-pregnane-3,20-dione; Tetrahydrocorticosterone; 21-Hydroxy-5beta-pregnane-3,11,20-trione; 3alpha,21-Dihydroxy-5beta-pregnane-11,20-dione; 5beta-Pregnane-3,20-dione; Pregnanolone; Cortolone; Cortol; 3alpha,20alpha,21-Trihydroxy-5beta-pregnan-11-one; Pregnanediol; 21-Hydroxypregnenolone; 17alpha,21-Dihydroxypregnenolone; 11-Deoxycortisol; 11beta,17alpha,21-Trihydroxypregnenolone; 11-Dehydrocorticosterone; 21-Deoxycortisol; 11beta-Hydroxyprogesterone; 17alpha,20alpha-Dihydroxycholesterol; 20alpha-Hydroxycholesterol; 20alpha,22beta-Dihydroxycholesterol; 22(R)-Hydroxycholesterol; Estradiol-17beta 3-glucuronide; 16-Glucuronide-estriol; Estradiol-17beta 3-sulfate; 2-Methoxyestrone 3-sulfate; 2-Methoxyestradiol-17beta 3-sulfate; 2-Methoxy-estradiol-17beta 3-glucuronide; 2-Methoxyestrone 3-glucuronide; Estrone glucuronide; Testosterone glucuronide; Androsterone glucuronide; Etiocholan-3alpha-ol-17-one 3-glucuronide; Allopregnanolone; Allotetrahydrodeoxycorticosterone; 7alpha-Hydroxypregnenolone; Aldosterone hemiacetal; 5alpha-Dihydrodeoxycorticosterone; 5alpha-Pregnan-20alpha-ol-3-one; 5alpha-Pregnane-3alpha,20alpha-diol; Cholesterol sulfate; 3beta-Hydroxypregn-5-en-20-one sulfate; 7alpha-Hydroxydehydroepiandrosterone; 11beta,17beta-Dihydroxy-4-androsten-3-one; 5alpha-Pregnan-17alpha-ol-3,20-dione; 5alpha-Pregnane-3alpha,17alpha-diol-20-one

Modules complete in this genome:
  Steroid hormone biosynthesis, cholesterol => pregnenolone => progesterone (M00107)
  C21-Steroid hormone biosynthesis, progesterone => cortisol/cortisone (M00109)
  C19/C18-Steroid hormone biosynthesis, pregnenolone => androstenedione => estrone (M00110)
  C19-Steroid hormone biosynthesis (androgen backdoor pathway), pregnenolone => androsterone => dihydrotestosterone (M00977)
  C19-Steroid hormone biosynthesis, pregnenolone => testosterone => dihydrotestosterone (M00976)

Related pathways:
  Steroid biosynthesis
